Klebsiella pneumoniae subsp. pneumoniae 1084

Carbohydrate-active enzymes of this genome, by CAZy family (locus or protein name [GenBank protein]).
Taxonomy ID: 1193292
Lineage: cellular organisms; Bacteria; Pseudomonadati; Pseudomonadota; Gammaproteobacteria; Enterobacterales; Enterobacteriaceae; Klebsiella; Klebsiella pneumoniae complex; Klebsiella pneumoniae; Klebsiella pneumoniae subsp. pneumoniae
Glycoside Hydrolases (GH) in 61 proteins; GlycosylTransferases (GT) in 46 proteins; Polysaccharide Lyases (PL) in 1 proteins; Carbohydrate Esterases (CE) in 5 proteins; Carbohydrate-Binding Modules (CBM) in 14 proteins

GH1 (8): A79E_1277 [AFQ64638.1]; A79E_0858 [AFQ64234.1]; A79E_1527 [AFQ64873.1]; A79E_1027 [AFQ64400.1]; A79E_1045 [AFQ64418.1]; A79E_0775 [AFQ64153.1]; A79E_2287 [AFQ65588.1]; A79E_3393 [AFQ66664.1]
GH2 (2): A79E_2856 [AFQ66149.1]; A79E_2625 [AFQ65926.1]
GH3 (3): A79E_1142 [AFQ64509.1]; A79E_1534 [AFQ64880.1]; A79E_3126 (probable fragment) [AFQ66413.1]
GH4 (7): A79E_4548 [AFQ67758.1]; A79E_2540 [AFQ65841.1]; A79E_0097 [AFQ63514.1]; A79E_0021 [AFQ63443.1]; A79E_2874 [AFQ66167.1]; A79E_2952 [AFQ66242.1]; A79E_4684 [AFQ67886.1]
GH5+CBM35 (1): A79E_1026 [AFQ64399.1]
GH8 (2): A79E_0234 [AFQ63648.1]; A79E_0227 [AFQ63641.1]
GH13 (4): A79E_2394 [AFQ65695.1]; A79E_4546 [AFQ67756.1]; A79E_0179 [AFQ63595.1]; A79E_1812 [AFQ65130.1]
GH18 (1): A79E_2986 [AFQ66275.1]
GH23 (5): A79E_1930 [AFQ65243.1]; A79E_0721 [AFQ64103.1]; A79E_1219 [AFQ64582.1]; A79E_4301 [AFQ67527.1]; A79E_4743 [AFQ67943.1]
GH23+CBM50+CBM50 (1): A79E_4064 (fragment) [AFQ67305.1]
GH31 (2): A79E_0095 [AFQ63512.1]; A79E_3388 [AFQ66659.1]
GH32 (2): A79E_3744 [AFQ66991.1]; A79E_0846 [AFQ64222.1]
GH36 (1): A79E_4984 [AFQ68154.1]
GH37 (2): A79E_1932 [AFQ65245.1]; A79E_0247 [AFQ63660.1]
GH42 (1): A79E_3850 [AFQ67093.1]
GH43 (1): A79E_4185 [AFQ67417.1]
GH43+CBM91 (2): A79E_4436 [AFQ67649.1]; A79E_0699 [AFQ64082.1]
GH53 (1): A79E_3851 [AFQ67094.1]
GH77 (1): A79E_0327 [AFQ63730.1]
GH78 (1): A79E_2408 (fragment) [AFQ65709.1]
GH103 (1): A79E_1061 [AFQ64434.1]
GH105 (1): A79E_1843 [AFQ65158.1]
GH186 (2): A79E_3169 [AFQ66454.1]; A79E_2304 [AFQ65605.1]
GHnc (4): A79E_4467 [AFQ67679.1]; A79E_1696 [AFQ63411.1]; A79E_0180 [AFQ63596.1]; A79E_3135 [AFQ66420.1]
GT1 (1): A79E_1750 [AFQ65072.1]
GT2 (11): A79E_1618 [AFQ64962.1]; A79E_0270 [AFQ63389.1]; A79E_0143 [AFQ63559.1]; A79E_1620 [AFQ64964.1]; A79E_2850 [AFQ66143.1]; A79E_0141 [AFQ63557.1]; A79E_3168 [AFQ66453.1]; A79E_0156 [AFQ63572.1]; A79E_0232 [AFQ63646.1]; A79E_1621 [AFQ64965.1]; A79E_4674 [AFQ67876.1]
GT4 (5): A79E_0144 [AFQ63560.1]; A79E_0145 [AFQ63561.1]; A79E_1601 [AFQ64946.1]; A79E_1606 (fragment) [AFQ64951.1]; A79E_1619 [AFQ64963.1]
GT4+GT2 (1): A79E_4440 [AFQ67653.1]
GT5 (1): A79E_0319 [AFQ63722.1]
GT9 (5): A79E_0146 [AFQ63562.1]; A79E_0148 [AFQ63564.1]; A79E_0151 [AFQ63567.1]; A79E_0152 (probable fragment) [AFQ63568.1]; A79E_3008 [AFQ66297.1]
GT19 (1): A79E_4095 [AFQ67330.1]
GT20 (1): A79E_1840 [AFQ65155.1]
GT26 (1): A79E_4893 [AFQ68071.1]
GT28 (1): A79E_4207 [AFQ63284.1]
GT30 (1): A79E_0142 [AFQ63558.1]
GT35 (3): A79E_0326 [AFQ63729.1]; A79E_3238 [AFQ66516.1]; A79E_0320 [AFQ63723.1]
GT51 (4): A79E_1252 [AFQ64614.1]; A79E_0496 [AFQ63886.1]; A79E_4127 [AFQ67361.1]; A79E_0346 [AFQ63746.1]
GT56 (1): A79E_4895 [AFQ68073.1]
GT73 (1): A79E_0150 [AFQ63566.1]
GT83 (1): A79E_0273 [AFQ63281.1]
GT111+GT8 (1): A79E_1615 [AFQ64960.1]
GT119 (2): A79E_4208 [AFQ67439.1]; A79E_3573 [AFQ66826.1]
GT120 (1): A79E_4894 [AFQ68072.1]
GT121 (1): A79E_0149 [AFQ63565.1]
PL22 (1): A79E_0840 [AFQ64216.1]
CE4 (1): A79E_2448 [AFQ65749.1]
CE4+GH153 (1): A79E_4673 [AFQ67875.1]
CE8 (1): A79E_3450 [AFQ66719.1]
CE9 (1): A79E_3540 [AFQ66802.1]
CE11 (1): A79E_4199 (fragment) [AFQ67431.1]
CBM34+GH13 (1): A79E_3941 [AFQ67184.1]
CBM41+CBM48+GH13 (1): A79E_4133 [AFQ67367.1]
CBM48+GH13 (2): A79E_0316 [AFQ63719.1]; A79E_0317 (fragment) (frameshift) [AFQ63720.1]
CBM50 (4): A79E_1861 [AFQ65176.1]; A79E_0789 [AFQ64167.1]; A79E_2509 [AFQ65810.1]; A79E_0994 [AFQ64368.1]
CBM50+CBM50 (1): A79E_2826 [AFQ66119.1]